Flp/Tad pili in Candidatus Beckwithbacteria bacterium GW2011 GWC1 49 16

Genome GCA_001029675.1 (Other_Bacteria); 1 of 12 orthologous groups present.

- TadD, Flp/Tad pilus assembly pilotin TadD, contains TPR repeats (COG5010): UY43_C0001G0322 (AKM79062.1, 699 aa)
Not found in this genome: CpaA (COG4960), CpaB (COG3745), CpaC (COG4964), CpaE (COG4963), CpaF (COG4962), Flp (COG3847), RcpB (COG6008), TadB (COG4965), TadC (COG2064), TadE (COG4961), TadF (COG6007)
